Organism: Clostridium ultunense Esp, genome GCF_900120235.1 (Tissierellia); 3 of 6 orthologous groups of one pathway present.

- GdhA, Glutamate dehydrogenase (COG0334; EC 1.4.1.2;EC 1.4.1.4): CUESP1_RS06370 (WP_005584464.1, 421 aa), CUESP1_RS10755 (WP_025641752.1, 381 aa)
  L-glutamate + NAD(+) + H2O = 2-oxoglutarate + NH4(+) + NADH + H(+); L-glutamate + NADP(+) + H2O = 2-oxoglutarate + NH4(+) + NADPH + H(+)
- GltB2, Glutamate synthase domain 2 (COG0069; EC 1.4.1.13): CUESP1_RS05200 (WP_005586718.1, 517 aa)
  2 L-glutamate + NADP(+) = L-glutamine + 2-oxoglutarate + NADPH + H(+)
- GltD, NADPH-dependent glutamate synthase small chain (COG0493; EC 1.4.1.13): CUESP1_RS00320 (WP_005583236.1, 610 aa), CUESP1_RS16615 (WP_005584073.1, 467 aa)
  2 L-glutamate + NADP(+) = L-glutamine + 2-oxoglutarate + NADPH + H(+)
Not found in this genome: GlnA (COG0174), GltB1 (COG0067), GltB3 (COG0070)

Pathway or system: Glutamine biosynthesis.
